UDP-N-acetyl-alpha-D-glucosamine biosynthesis in Paenirhodobacter hankyongi

Class: Nucleotide-sugar biosynthesis. Proteins placed by automatic annotation (unreviewed entries).

Sub-pathway: UDP-N-acetyl-alpha-D-glucosamine from N-acetyl-alpha-D-glucosamine 1-phosphate
Step 1 of 1: UDP-N-acetylglucosamine diphosphorylase (EC 2.7.7.23); glucosamine-1-phosphate N-acetyltransferase (EC 2.3.1.157). Genes: glmU (DYS74_04380, A0A421BU79)
  N-acetyl-alpha-D-glucosamine 1-phosphate + UTP + H(+) = UDP-N-acetyl-alpha-D-glucosamine + diphosphate [RHEA:13509]
  alpha-D-glucosamine 1-phosphate + acetyl-CoA = N-acetyl-alpha-D-glucosamine 1-phosphate + CoA + H(+) [RHEA:13725]
